RNA polymerase - Talaromyces marneffei
KEGG pathway tmf03020
Organism: Talaromyces marneffei (Eukaryotes > Fungi > Ascomycetes > Eurotiomycetes)
Derived from the reference map by orthology, which does not show that the pathway is active here.
Class: Genetic Information Processing > Transcription

[Genes]
* EYB26_009534: uncharacterized protein [K03010; EC 2.7.7.6]
* EYB26_006074: uncharacterized protein [K03006; EC 2.7.7.6]
* EYB26_006261: uncharacterized protein [K03011]
* EYB26_005592: uncharacterized protein [K03008]
* EYB26_009852: uncharacterized protein [K03012]
* EYB26_009446: uncharacterized protein [K03015]
* EYB26_005739: uncharacterized protein [K03017]
* EYB26_007023: uncharacterized protein [K03021; EC 2.7.7.6]
* EYB26_006917: uncharacterized protein [K03018; EC 2.7.7.6]
* EYB26_009700: uncharacterized protein [K03020]
* EYB26_001978: uncharacterized protein [K03027]
* EYB26_007014: uncharacterized protein [K03023]
* EYB26_005665: uncharacterized protein [K03025]
* EYB26_002183: uncharacterized protein [K03024]
* EYB26_007697: uncharacterized protein [K03022]
* EYB26_000860: uncharacterized protein [K03019]
* EYB26_005923: uncharacterized protein [K03002; EC 2.7.7.6]
* EYB26_002856: uncharacterized protein [K02999; EC 2.7.7.6]
* EYB26_005816: uncharacterized protein [K03000]
* EYB26_005971: uncharacterized protein [K03004]
* EYB26_009554: uncharacterized protein [K03004]
* EYB26_004525: uncharacterized protein [K03005]
* EYB26_006125: uncharacterized protein [K03013]
* EYB26_008319: uncharacterized protein [K03014]
* EYB26_001788: uncharacterized protein [K03016]
* EYB26_005417: uncharacterized protein [K03009]
* EYB26_009607: uncharacterized protein [K03007]
